Phosphatidylethanolamine biosynthesis in Nematostella vectensis

Class: Phospholipid metabolism. Proteins placed by automatic annotation (unreviewed entries).

Sub-pathway: phosphatidylethanolamine from CDP-diacylglycerol
Step 2 of 2: phosphatidylserine decarboxylase (EC 4.1.1.65). Genes: NEMVEDRAFT_v1g189768 (A7SGZ2)
  a 1,2-diacyl-sn-glycero-3-phospho-L-serine + H(+) = a 1,2-diacyl-sn-glycero-3-phosphoethanolamine + CO2 [RHEA:20828]

Not placed at a step:
Other members. Genes: NEMVEDRAFT_v1g175500 (A7SY83)
